Pathway: Pyruvate metabolism - Rhodomicrobium lacus
KEGG pathway rlac00620
Organism: Rhodomicrobium lacus (Prokaryotes > Bacteria > Alphaproteobacteria > Rhodomicrobium)
Projected from a reference pathway through KEGG orthologs, so not all of it need apply to this organism.
Only part of this genome's gene assignments is listed here.
Class: Metabolism > Carbohydrate metabolism

Pyruvate oxidation, pyruvate => acetyl-CoA (module M00307, complete in this genome)
1. Pyruvate + Thiamin diphosphate => 2-(alpha-Hydroxyethyl)thiamine diphosphate. Pyruvate + Thiamin diphosphate <=> 2-(alpha-Hydroxyethyl)thiamine diphosphate + CO2 (R00014, EC 1.2.4.1). Catalysed by pyruvate dehydrogenase E1 component subunit alpha: pdhA (QMO75_02790); pyruvate dehydrogenase E1 component subunit beta: QMO75_02800.
2. 2-(alpha-Hydroxyethyl)thiamine diphosphate + Enzyme N6-(lipoyl)lysine <=> [Dihydrolipoyllysine-residue acetyltransferase] S-acetyldihydrolipoyllysine + Thiamin diphosphate (R03270, EC 1.2.4.1). Catalysed by pyruvate dehydrogenase E1 component subunit alpha: pdhA; pyruvate dehydrogenase E1 component subunit beta: QMO75_02800.
3. [Dihydrolipoyllysine-residue acetyltransferase] S-acetyldihydrolipoyllysine <=> Acetyl-CoA + Enzyme N6-(dihydrolipoyl)lysine. Acetyl-CoA + Enzyme N6-(dihydrolipoyl)lysine <=> CoA + [Dihydrolipoyllysine-residue acetyltransferase] S-acetyldihydrolipoyllysine (R02569, EC 2.3.1.12). Catalysed by pyruvate dehydrogenase E2 component (dihydrolipoyllysine-residue acetyltransferase): QMO75_02810.
* Alternative to steps 1-3: Pyruvate => Acetyl-CoA. Pyruvate + CoA + NAD+ <=> Acetyl-CoA + CO2 + NADH + H+ (R00209, EC 1.2.1.104). Catalysed by pyruvate dehydrogenase E1 component subunit alpha: pdhA; pyruvate dehydrogenase E1 component subunit beta: QMO75_02800; dihydrolipoyl dehydrogenase: lpdA (QMO75_02815), lpdA (QMO75_05720); pyruvate dehydrogenase E2 component (dihydrolipoyllysine-residue acetyltransferase): QMO75_02810.
4. Enzyme N6-(dihydrolipoyl)lysine <=> Enzyme N6-(lipoyl)lysine. Enzyme N6-(dihydrolipoyl)lysine + NAD+ <=> Enzyme N6-(lipoyl)lysine + NADH + H+ (R07618, EC 1.8.1.4). Catalysed by dihydrolipoyl dehydrogenase: lpdA.

CAM (Crassulacean acid metabolism), dark (module M00168, complete in this genome)
1. Phosphoenolpyruvate + CO2 => Oxaloacetate. Orthophosphate + Oxaloacetate <=> H2O + Phosphoenolpyruvate + CO2 (R00345, EC 4.1.1.31). Catalysed by phosphoenolpyruvate carboxylase: ppc (QMO75_16660).
2. Oxaloacetate <=> (S)-Malate. (S)-Malate + NAD+ <=> Oxaloacetate + NADH + H+ (R00342, EC 1.1.1.37). Catalysed by malate dehydrogenase: mdh (QMO75_05745).

CAM (Crassulacean acid metabolism), light (module M00169, complete in this genome)
1. (S)-Malate <=> Pyruvate + CO2. (S)-Malate + NADP+ <=> Pyruvate + CO2 + NADPH + H+ (R00216, EC 1.1.1.40). Catalysed by malate dehydrogenase (oxaloacetate-decarboxylating)(NADP+): QMO75_01455, QMO75_07295.
2. Pyruvate <=> Phosphoenolpyruvate. ATP + Pyruvate + Orthophosphate <=> AMP + Phosphoenolpyruvate + Diphosphate (R00206, EC 2.7.9.1). Catalysed by pyruvate, orthophosphate dikinase: ppdK (QMO75_01770).

Further reactions
* Acetyl phosphate <=> Acetate. ATP + Acetate <=> ADP + Acetyl phosphate (R00315, EC 2.7.2.1). Catalysed by acetate kinase: QMO75_16345.
* Phosphoenolpyruvate => Pyruvate. ATP + Pyruvate <=> ADP + Phosphoenolpyruvate (R00200, EC 2.7.1.40). Catalysed by pyruvate kinase: pyk (QMO75_05910).
* Acetate <=> Acetyl adenylate. ATP + Acetate <=> Diphosphate + Acetyl adenylate (R00316, EC 6.2.1.1). Catalysed by acetyl-CoA synthetase: acs (QMO75_05460), acs (QMO75_15080).
* Acetyl adenylate <=> Acetyl-CoA. Acetyl adenylate + CoA <=> AMP + Acetyl-CoA (R00236, EC 6.2.1.1). Catalysed by acetyl-CoA synthetase: acs.
* Acetyl-CoA => Acetoacetyl-CoA. 2 Acetyl-CoA <=> CoA + Acetoacetyl-CoA (R00238, EC 2.3.1.9). Catalysed by acetyl-CoA C-acetyltransferase: QMO75_03825, QMO75_05645, QMO75_05830, QMO75_08700.
* Acetyl-CoA => (R)-2-Hydroxybutane-1,2,4-tricarboxylate. Acetyl-CoA + H2O + 2-Oxoglutarate <=> (R)-2-Hydroxybutane-1,2,4-tricarboxylate + CoA (R00271, EC 2.3.3.14). Catalysed by homocitrate synthase NifV: nifV (QMO75_08525).
* Acetyl-CoA => (S)-Malate. (S)-Malate + CoA <=> Acetyl-CoA + H2O + Glyoxylate (R00472, EC 2.3.3.9). Catalysed by malate synthase: aceB (QMO75_09515), aceB (QMO75_14230).
* Acetate <=> Acetyl-CoA. Succinyl-CoA + Acetate <=> Acetyl-CoA + Succinate (R10343, EC 2.8.3.18). Catalysed by succinyl-CoA:acetate CoA-transferase: QMO75_04325.
* Acetyl-CoA => Malonyl-CoA. ATP + Acetyl-CoA + HCO3- <=> ADP + Orthophosphate + Malonyl-CoA (R00742, EC 6.4.1.2). Catalysed by acetyl-CoA carboxylase, biotin carboxylase subunit: accC (QMO75_00780); acetyl-CoA carboxylase carboxyl transferase subunit alpha: QMO75_07550; acetyl-CoA carboxylase carboxyl transferase subunit beta: accD (QMO75_04140); acetyl-CoA carboxylase biotin carboxyl carrier protein: accB (QMO75_00785).
* Acetyl-CoA => alpha-Isopropylmalate. alpha-Isopropylmalate + CoA <=> Acetyl-CoA + 3-Methyl-2-oxobutanoic acid + H2O (R01213, EC 2.3.3.13). Catalysed by 2-isopropylmalate synthase: cimA (QMO75_07775), QMO75_15030.
* (R)-Lactate <=> Pyruvate. (R)-Lactate + NAD+ <=> Pyruvate + NADH + H+ (R00704, EC 1.1.1.28). Catalysed by D-lactate dehydrogenase: QMO75_14420.
* Oxaloacetate <=> Phosphoenolpyruvate. ATP + Oxaloacetate <=> ADP + Phosphoenolpyruvate + CO2 (R00341, EC 4.1.1.49). Catalysed by phosphoenolpyruvate carboxykinase (ATP): QMO75_07905.
* Phosphoenolpyruvate => Pyruvate. Nucleoside triphosphate + Pyruvate <=> NDP + Phosphoenolpyruvate (R02320, EC 2.7.1.40). Catalysed by pyruvate kinase: pyk.
* (S)-Malate <=> Fumarate. (S)-Malate <=> Fumarate + H2O (R01082, EC 4.2.1.2). Catalysed by fumarate hydratase, class II: fumC (QMO75_14845).
* Fumarate => Succinate. Quinone + Succinate <=> Hydroquinone + Fumarate (R02164, EC 1.3.5.1). Catalysed by succinate dehydrogenase flavoprotein subunit: frdA (QMO75_10955); succinate dehydrogenase iron-sulfur subunit: QMO75_10950; succinate dehydrogenase subunit C: QMO75_10945; succinate dehydrogenase subunit D: frdD (QMO75_10940).
* (S)-Lactate => Pyruvate. (S)-Lactate + 2 Ferricytochrome c <=> Pyruvate + 2 Ferrocytochrome c + 2 H+ (R00196, EC 1.1.2.3). Catalysed by L-lactate dehydrogenase (cytochrome): lldD (QMO75_05340).
* Ethanol <=> Acetaldehyde. Ethanol + NADP+ <=> Acetaldehyde + NADPH + H+ (R00746, EC 1.1.1.2). Catalysed by alcohol dehydrogenase (NADP+): QMO75_07455.
* Acetaldehyde <=> Acetate. Acetaldehyde + NADP+ + H2O <=> Acetate + NADPH + H+ (R00711, EC 1.2.1.-). Catalysed by aldehyde dehydrogenase: QMO75_02465.
* Ethanol <=> Acetaldehyde. Ethanol + NAD+ <=> Acetaldehyde + NADH + H+ (R00754, EC 1.1.1.1). Catalysed by S-(hydroxymethyl)glutathione dehydrogenase / alcohol dehydrogenase: QMO75_14740; alcohol dehydrogenase: yiaY (QMO75_03225).
* (R)-S-Lactoylglutathione => (R)-Lactate. (R)-S-Lactoylglutathione + H2O <=> Glutathione + (R)-Lactate (R01736, EC 3.1.2.6). Catalysed by hydroxyacylglutathione hydrolase: gloB (QMO75_16125).
* (R)-S-Lactoylglutathione <=> Methylglyoxal. (R)-S-Lactoylglutathione <=> Glutathione + Methylglyoxal (R02530, EC 4.4.1.5). Catalysed by lactoylglutathione lyase: QMO75_04955.

Modules complete in this genome
* CAM (Crassulacean acid metabolism), dark (M00168)
* Pyruvate oxidation, pyruvate => acetyl-CoA (M00307)
* CAM (Crassulacean acid metabolism), light (M00169)
